Organism: Dactylococcopsis salina PCC 8305. Proteins placed by automatic annotation (unreviewed entries).

Member: D-alanine--D-alanine ligase (EC 6.3.2.4). Genes: ddl (Dacsa_3084, K9YXG4)
  2 D-alanine + ATP = D-alanyl-D-alanine + ADP + phosphate + H(+) [RHEA:11224]
Member: UDP-N-acetylmuramate dehydrogenase (EC 1.3.1.98). Genes: murB (Dacsa_1282, K9YSW2)
  UDP-N-acetyl-alpha-D-muramate + NADP(+) = UDP-N-acetyl-3-O-(1-carboxyvinyl)-alpha-D-glucosamine + NADPH + H(+) [RHEA:12248]
Member: glutamate racemase (EC 5.1.1.3). Genes: murI (Dacsa_1842, K9YWJ6)
  L-glutamate = D-glutamate [RHEA:12813]
Member: UDP-N-acetylmuramoyl-L-alanine--D-glutamate ligase (EC 6.3.2.9). Genes: murD (Dacsa_0672, K9YSF3)
  UDP-N-acetyl-alpha-D-muramoyl-L-alanine + D-glutamate + ATP = UDP-N-acetyl-alpha-D-muramoyl-L-alanyl-D-glutamate + ADP + phosphate + H(+) [RHEA:16429]
Member: UDP-N-acetylglucosamine 1-carboxyvinyltransferase (EC 2.5.1.7). Genes: murA (Dacsa_0321, K9YQF1)
  phosphoenolpyruvate + UDP-N-acetyl-alpha-D-glucosamine = UDP-N-acetyl-3-O-(1-carboxyvinyl)-alpha-D-glucosamine + phosphate [RHEA:18681]
Member: UDP-N-acetylmuramate--L-alanine ligase (EC 6.3.2.8). Genes: murC (Dacsa_1283, K9YUE8)
  UDP-N-acetyl-alpha-D-muramate + L-alanine + ATP = UDP-N-acetyl-alpha-D-muramoyl-L-alanine + ADP + phosphate + H(+) [RHEA:23372]
Member: UDP-N-acetylmuramoyl-L-alanyl-D-glutamate--2,6-diaminopimelate ligase (EC 6.3.2.13). Genes: murE (Dacsa_3433, K9YZL0)
  UDP-N-acetyl-alpha-D-muramoyl-L-alanyl-D-glutamate + meso-2,6-diaminopimelate + ATP = UDP-N-acetyl-alpha-D-muramoyl-L-alanyl-gamma-D-glutamyl-meso-2,6-diaminopimelate + ADP + phosphate + H(+) [RHEA:23676]
Member: peptidoglycan glycosyltransferase (EC 2.4.99.28). Genes: rodA (Dacsa_0080, K9YPU4)
  [GlcNAc-(1->4)-Mur2Ac(oyl-L-Ala-gamma-D-Glu-L-Lys-D-Ala-D-Ala)](n)-di-trans,octa-cis-undecaprenyl diphosphate + beta-D-GlcNAc-(1->4)-Mur2Ac(oyl-L-Ala-gamma-D-Glu-L-Lys-D-Ala-D-Ala)-di-trans,octa-cis-undecaprenyl diphosphate = [GlcNAc-(1->4)-Mur2Ac(oyl-L-Ala-gamma-D-Glu-L-Lys-D-Ala-D-Ala)](n+1)-di-trans,octa-cis-undecaprenyl diphosphate + di-trans,octa-cis-undecaprenyl diphosphate + H(+) [RHEA:23708]
Member: UDP-N-acetylmuramoyl-tripeptide--D-alanyl-D-alanine ligase (EC 6.3.2.10). Genes: murF (Dacsa_0801, K9YT62)
  D-alanyl-D-alanine + UDP-N-acetyl-alpha-D-muramoyl-L-alanyl-gamma-D-glutamyl-meso-2,6-diaminopimelate + ATP = UDP-N-acetyl-alpha-D-muramoyl-L-alanyl-gamma-D-glutamyl-meso-2,6-diaminopimeloyl-D-alanyl-D-alanine + ADP + phosphate + H(+) [RHEA:28374]
Member: phospho-N-acetylmuramoyl-pentapeptide-transferase (EC 2.7.8.13). Genes: mraY (Dacsa_2306, K9YX65)
  UDP-N-acetyl-alpha-D-muramoyl-L-alanyl-gamma-D-glutamyl-meso-2,6-diaminopimeloyl-D-alanyl-D-alanine + di-trans,octa-cis-undecaprenyl phosphate = di-trans,octa-cis-undecaprenyl diphospho-N-acetyl-alpha-D-muramoyl-L-alanyl-D-glutamyl-meso-2,6-diaminopimeloyl-D-alanyl-D-alanine + UMP [RHEA:28386]
Member: undecaprenyldiphospho-muramoylpentapeptide beta-N-acetylglucosaminyltransferase (EC 2.4.1.227). Genes: murG (Dacsa_1090, K9YTX8)
  di-trans,octa-cis-undecaprenyl diphospho-N-acetyl-alpha-D-muramoyl-L-alanyl-D-glutamyl-meso-2,6-diaminopimeloyl-D-alanyl-D-alanine + UDP-N-acetyl-alpha-D-glucosamine = di-trans,octa-cis-undecaprenyl diphospho-[N-acetyl-alpha-D-glucosaminyl-(1->4)]-N-acetyl-alpha-D-muramoyl-L-alanyl-D-glutamyl-meso-2,6-diaminopimeloyl-D-alanyl-D-alanine + UDP + H(+) [RHEA:31227]
Member: lipid II isoglutaminyl synthase (glutamine-hydrolyzing) (EC 6.3.5.13); glutaminase (EC 3.5.1.2). Genes: gatD (Dacsa_1658, K9YVG8)
  beta-D-GlcNAc-(1->4)-Mur2Ac(oyl-L-Ala-gamma-D-Glu-L-Lys-D-Ala-D-Ala)-di-trans,octa-cis-undecaprenyl diphosphate + L-glutamine + ATP + H2O = beta-D-GlcNAc-(1->4)-Mur2Ac(oyl-L-Ala-D-isoglutaminyl-L-Lys-D-Ala-D-Ala)-di-trans,octa-cis-undecaprenyl diphosphate + L-glutamate + ADP + phosphate + H(+) [RHEA:57928]
  L-glutamine + H2O = L-glutamate + NH4(+) [RHEA:15889]
Member: lipid II isoglutaminyl synthase (glutamine-hydrolyzing) (EC 6.3.5.13). Genes: murT (Dacsa_1292, K9YV35)
  beta-D-GlcNAc-(1->4)-Mur2Ac(oyl-L-Ala-gamma-D-Glu-L-Lys-D-Ala-D-Ala)-di-trans,octa-cis-undecaprenyl diphosphate + L-glutamine + ATP + H2O = beta-D-GlcNAc-(1->4)-Mur2Ac(oyl-L-Ala-D-isoglutaminyl-L-Lys-D-Ala-D-Ala)-di-trans,octa-cis-undecaprenyl diphosphate + L-glutamate + ADP + phosphate + H(+) [RHEA:57928]
  beta-D-GlcNAc-(1->4)-Mur2Ac(oyl-L-Ala-gamma-D-O-P-Glu-L-Lys-D-Ala-D-Ala)-di-trans,octa-cis-undecaprenyl diphosphate + NH4(+) = beta-D-GlcNAc-(1->4)-Mur2Ac(oyl-L-Ala-D-isoglutaminyl-L-Lys-D-Ala-D-Ala)-di-trans,octa-cis-undecaprenyl diphosphate + phosphate + H(+) [RHEA:57932]
  beta-D-GlcNAc-(1->4)-Mur2Ac(oyl-L-Ala-gamma-D-Glu-L-Lys-D-Ala-D-Ala)-di-trans,octa-cis-undecaprenyl diphosphate + ATP = beta-D-GlcNAc-(1->4)-Mur2Ac(oyl-L-Ala-gamma-D-O-P-Glu-L-Lys-D-Ala-D-Ala)-di-trans,octa-cis-undecaprenyl diphosphate + ADP [RHEA:59488]
Other members. Genes: murJ (Dacsa_1656, K9YW41)

Pathway: peptidoglycan biosynthesis (cell wall biogenesis) in Dactylococcopsis salina PCC 8305.
